superpathway of guanosine nucleotides de novo biosynthesis I

Organism: Solanum pennellii
Source: SpennelliiCyc enzyme list, placed on PMN pathways by enzyme name (computationally predicted pathway/genome database)

Reaction steps:
[guanosine ribonucleotides de novo biosynthesis]
1. IMP + H2O + NAD+ <=> XMP + NADH + H+ (EC 1.1.1.205; IMP-DEHYDROG-RXN)
   enzyme: inosine 5'-monophosphate dehydrogenase, encoded by Sopen10g030150
2. XMP + H2O + L-glutamine + ATP => 2 H+ + L-glutamate + GMP + diphosphate + AMP (EC 6.3.5.2; GMP-SYN-GLUT-RXN)
   enzyme: xanthosine-5'-phosphate:L-glutamine amido-ligase (AMP-forming), encoded by Sopen08g029450
3. ATP + GMP <=> ADP + GDP (EC 2.7.4.8; GUANYL-KIN-RXN)
   enzyme: guanylate kinase, encoded by Sopen03g016310, Sopen10g029790, Sopen11g001840
4. ATP + GDP => ADP + GTP (EC 2.7.4.6; GDPKIN-RXN)
   no enzyme is linked to this step in the database
[guanosine deoxyribonucleotides de novo biosynthesis I]
5. GDP + a reduced thioredoxin => dGDP + an oxidized thioredoxin + H2O (EC 1.17.4.1; GDPREDUCT-RXN)
   enzyme: ribonucleoside-diphosphate reductase, encoded by Sopen08g013450, Sopen02g038790, Sopen04g006180, Sopen04g022760, Sopen01g031990
6. ATP + dGDP => ADP + dGTP (EC 2.7.4.6; DGDPKIN-RXN)
   no enzyme is linked to this step in the database

Genes (10): Sopen10g030150, Sopen08g029450, Sopen03g016310, Sopen10g029790, Sopen11g001840, Sopen08g013450, Sopen02g038790, Sopen04g006180, Sopen04g022760, Sopen01g031990

Identifier: PWY-7228
Pathway class: Purine Nucleotide De Novo Biosynthesis
Sub-pathways: guanosine deoxyribonucleotides de novo biosynthesis I; guanosine ribonucleotides de novo biosynthesis
Linked pathways: IMP -> Inosine-5'-phosphate Biosynthesis
Evidence in the reference record: computational
